L-valine biosynthesis in Streptomyces puniciscabiei

Class: Amino-acid biosynthesis. Proteins placed by automatic annotation (unreviewed entries).

Sub-pathway: L-valine from pyruvate
Step 1 of 4: acetolactate synthase (EC 2.2.1.6). Genes: FB563_1302 (A0A542UB89), FB563_1303 (A0A542UBB4)
  2 pyruvate + H(+) = (2S)-2-acetolactate + CO2 [RHEA:25249]
Step 2 of 4: ketol-acid reductoisomerase (NADP(+)) (EC 1.1.1.86); ketol-acid reductoisomerase [NAD(P)(+)] (EC 1.1.1.383). Genes: ilvC (FB563_1301, A0A542UBD0)
  (2R)-2,3-dihydroxy-3-methylbutanoate + NADP(+) = (2S)-2-acetolactate + NADPH + H(+) [RHEA:22068]
  (2R,3R)-2,3-dihydroxy-3-methylpentanoate + NADP(+) = (S)-2-ethyl-2-hydroxy-3-oxobutanoate + NADPH + H(+) [RHEA:13493]
Step 3 of 4: dihydroxy-acid dehydratase (EC 4.2.1.9). Genes: ilvD (FB563_2333, A0A542UE62)
  (2R)-2,3-dihydroxy-3-methylbutanoate = 3-methyl-2-oxobutanoate + H2O [RHEA:24809]
  (2R,3R)-2,3-dihydroxy-3-methylpentanoate = (S)-3-methyl-2-oxopentanoate + H2O [RHEA:27694]
Step 4 of 4: branched-chain-amino-acid transaminase (EC 2.6.1.42). Genes: FB563_1288 (A0A542UBC4)
  L-leucine + 2-oxoglutarate = 4-methyl-2-oxopentanoate + L-glutamate [RHEA:18321]
  L-valine + 2-oxoglutarate = 3-methyl-2-oxobutanoate + L-glutamate [RHEA:24813]
  L-isoleucine + 2-oxoglutarate = (S)-3-methyl-2-oxopentanoate + L-glutamate [RHEA:24801]
